Peptidoglycan recycling in Hymenobacter persicinus

Class: Cell wall biogenesis. Proteins placed by automatic annotation (unreviewed entries).

Member: anhydro-N-acetylmuramic acid kinase (EC 2.7.1.170). Genes: anmK (EWM57_01260, A0A4Q5LI47)
  1,6-anhydro-N-acetyl-beta-muramate + ATP + H2O = N-acetyl-D-muramate 6-phosphate + ADP + H(+) [RHEA:24952]
